CDP-diacylglycerol biosynthesis in [Clostridium] innocuum 2959

Class: Phospholipid metabolism. Proteins placed by automatic annotation (unreviewed entries).

Sub-pathway: CDP-diacylglycerol from sn-glycerol 3-phosphate
Step 3 of 3: phosphatidate cytidylyltransferase (EC 2.7.7.41). Genes: HMPREF1094_03279 (N9WQ39)
  a 1,2-diacyl-sn-glycero-3-phosphate + CTP + H(+) = a CDP-1,2-diacyl-sn-glycerol + diphosphate [RHEA:16229]
